A KEGG organism pathway
Organism: Mariprofundus ferrinatatus (Prokaryotes > Bacteria > other Pseudomonadota > Mariprofundus)
Derived from the reference map by orthology, which does not show that the pathway is active here.

[Reactions]
Trinitrotoluene => 4-Hydroxylamino-2,6-dinitrotoluene. Trinitrotoluene + 2 NADPH + 2 H+ <=> 4-Hydroxylamino-2,6-dinitrotoluene + 2 NADP+ + H2O (R08014, EC 1.-.-.-). Catalysed by N-ethylmaleimide reductase: Ga0123462_1761.
2,4-Diamino-6-nitrotoluene <=> 2,4-Diamino-6-hydroxylaminotoluene (R08034, EC 1.2.7.1). Catalysed by pyruvate ferredoxin oxidoreductase alpha subunit: Ga0123462_1594; pyruvate ferredoxin oxidoreductase beta subunit: Ga0123462_1595; pyruvate ferredoxin oxidoreductase gamma subunit: Ga0123462_1593.
Trinitrotoluene => 4-Hydroxylamino-2,6-dinitrotoluene. Trinitrotoluene + 2 NADH + 2 H+ <=> 4-Hydroxylamino-2,6-dinitrotoluene + 2 NAD+ + H2O (R08017, EC 1.-.-.-). Catalysed by N-ethylmaleimide reductase: Ga0123462_1761.
Trinitrotoluene => 2-Hydroxylamino-4,6-dinitrotoluene. Trinitrotoluene + 2 NADH + 2 H+ <=> 2-Hydroxylamino-4,6-dinitrotoluene + 2 NAD+ + H2O (R08042, EC 1.-.-.-). Catalysed by N-ethylmaleimide reductase: Ga0123462_1761.

[Compounds on the reference map, across all species]
4-Cresol; (S)-Methylmalonate semialdehyde; 2,4-Dinitrotoluene; 2,4-Diaminotoluene; Trinitrotoluene; 4-Hydroxylamino-2,6-dinitrotoluene; 2-Hydroxylamino-4,6-dinitrotoluene; 4-Amino-2,6-dinitrotoluene; 2-Amino-4,6-dinitrotoluene; 2,4-Diamino-6-nitrotoluene; 2,6-Diamino-4-nitrotoluene; 2-Amino-4-nitrotoluene; 2,4-Diamino-6-hydroxylaminotoluene; 2,4,6-Triaminotoluene; 2,4,6-Trihydroxytoluene; 2,4-Dihydroxylamino-6-nitrotoluene; 4-Amino-2-hydroxylamino-6-nitrotoluene; 4,4',6,6'-Tetranitro-2,2'-azoxytoluene; 2,4',6,6'-Tetranitro-2',4-azoxytoluene; 2,2',6,6'-Tetranitro-4,4'-azoxytoluene; 2-Amino-5-hydroxyl-4-hydroxylamino-6-nitrotoluene; 4-Acetamido-2-amino-6-nitrotoluene; 4-Methyl-5-nitrocatechol; 2-Hydroxy-5-methylquinone; 2,4,5-Trihydroxytoluene; cis,cis-2,4-Dihydroxy-5-methyl-6-oxo-2,4-hexadienoate; 4-Amino-2-nitrotoluene

Name of this pathway: Nitrotoluene degradation - Mariprofundus ferrinatatus
KEGG pathway mfn00633
Class: Metabolism > Xenobiotics biodegradation and metabolism

[Related pathways]
Valine, leucine and isoleucine degradation
